Pantothenate/CoA biosynthesis in Pleomorphomonas SM30

Genome GCA_003966995.1 (Alphaproteobacteria); 7 of 13 orthologous groups present.

- PanB, Ketopantoate hydroxymethyltransferase (COG0413; EC 2.1.2.11): OHA_1_00320 (BBE70756.1, 273 aa)
  (6R)-5,10-methylene-5,6,7,8-tetrahydrofolate + 3-methyl-2-oxobutanoate + H2O = 2-dehydropantoate + (6S)-5,6,7,8-tetrahydrofolate
- GadA, Aspartate 1-decarboxylase (COG0076; EC 4.1.1.11): OHA_1_02537 (BBE72933.1, 478 aa)
  L-aspartate + H(+) = beta-alanine + CO2
- PanC, Pantothenate synthetase (pantoate--beta-alanine ligase, AMP-forming) (COG0414; EC 6.3.2.1): OHA_1_00319 (BBE70755.1, 292 aa)
  (R)-pantoate + beta-alanine + ATP = (R)-pantothenate + AMP + diphosphate + H(+)
- CoaA, Pantothenate kinase (COG1072; EC 2.7.1.33): OHA_1_03332 (BBE73716.1, 317 aa), OHA_1_04251 (BBE74616.1, 211 aa)
  (R)-pantothenate + ATP = (R)-4'-phosphopantothenate + ADP + H(+)
- CoaBC, Phosphopantothenoylcysteine synthetase (COG0452; EC 4.1.1.36;EC 6.3.2.5): OHA_1_02990 (BBE73379.1, 408 aa)
  N-[(R)-4-phosphopantothenoyl]-L-cysteine + H(+) = (R)-4'-phosphopantetheine + CO2; (R)-4'-phosphopantothenate + L-cysteine + CTP = N-[(R)-4-phosphopantothenoyl]-L-cysteine + CMP + diphosphate + H(+)
- CoaD, Phosphopantetheine adenylyltransferase (COG0669; EC 2.7.7.3): OHA_1_00990 (BBE71416.1, 166 aa)
  (R)-4'-phosphopantetheine + ATP + H(+) = 3'-dephospho-CoA + diphosphate
- CoaE, Dephospho-CoA kinase (COG0237; EC 2.7.1.24): OHA_1_02995 (BBE73384.1, 193 aa)
  3'-dephospho-CoA + ATP = ADP + CoA + H(+)
Not found in this genome: PanE (COG1893), PanD (COG0853), aPPS (COG1701), PanK (COG5146), PoK (COG1829), CAB4 (COG1019)
